Lipoprotein biosynthesis (signal peptide cleavage) in Marvinbryantia formatexigens DSM 14469

Class: Protein modification. Proteins placed by automatic annotation (unreviewed entries).

Other members. Genes: lspA (BRYFOR_06248, C6LCA1)
